Argininosuccinate synthase (ASS1, UniProt Q3T0A7)

Organism: Bos taurus
EC: 6.3.4.5
Copies in the complex: 4

Reactions catalysed
Adenosine triphosphate + Citrulline + L-Aspartic acid => Adenosine monophosphate + Pyrophosphate + Argininosuccinic acid

Function
One of the enzymes of the urea cycle, the metabolic pathway transforming neurotoxic amonia produced by protein catabolism into inocuous urea in the liver of ureotelic animals. Catalyzes the formation of arginosuccinate from aspartate, citrulline and ATP and together with ASL it is responsible for the biosynthesis of arginine in most body tissues.